FoF1-type ATP synthase in Opitutaceae bacterium TAV5

Genome GCA_000242935.3 (Verrucomicrobiota); 8 of 12 orthologous groups present.

- AtpA, FoF1-type ATP synthase, alpha subunit (COG0056; EC 7.1.2.2): OPIT5_11710 (AHF90771.1, 509 aa)
  ATP + H2O + 4 H(+)(in) = ADP + phosphate + 5 H(+)(out)
- AtpD, FoF1-type ATP synthase, beta subunit (COG0055; EC 7.1.2.2): OPIT5_11720 (AHF90773.1, 479 aa)
  ATP + H2O + 4 H(+)(in) = ADP + phosphate + 5 H(+)(out)
- AtpG, FoF1-type ATP synthase, gamma subunit (COG0224; EC 7.1.2.2): OPIT5_11715 (AHF90772.1, 301 aa)
  ATP + H2O + 4 H(+)(in) = ADP + phosphate + 5 H(+)(out)
- AtpH, FoF1-type ATP synthase, delta subunit (COG0712; EC 7.1.2.2): OPIT5_11705 (AHF90770.1, 130 aa)
  ATP + H2O + 4 H(+)(in) = ADP + phosphate + 5 H(+)(out)
- AtpC, FoF1-type ATP synthase, epsilon subunit (COG0355; EC 7.1.2.2): OPIT5_11725 (AHF90774.1, 135 aa)
  ATP + H2O + 4 H(+)(in) = ADP + phosphate + 5 H(+)(out)
- AtpB, FoF1-type ATP synthase, membrane subunit a (COG0356; EC 7.1.2.2): OPIT5_11690 (AHF90767.1, 291 aa)
  ATP + H2O + 4 H(+)(in) = ADP + phosphate + 5 H(+)(out)
- AtpF, FoF1-type ATP synthase, membrane subunit b or b' (COG0711; EC 7.1.2.2): OPIT5_11700 (AHF90769.1, 189 aa)
  ATP + H2O + 4 H(+)(in) = ADP + phosphate + 5 H(+)(out)
- AtpE, FoF1-type ATP synthase, membrane subunit c/Archaeal/vacuolar-type H+-ATPase, subunit K (COG0636; EC 7.1.2.2): OPIT5_11695 (AHF90768.1, 69 aa)
  ATP + H2O + 4 H(+)(in) = ADP + phosphate + 5 H(+)(out)
Not found in this genome: AtpI (COG3312), AtpZ (COG5336), Atp1 (COG5756), AtpR (COG5757)
